# A0A8I6AHX0
Organism: Rattus norvegicus (translated from human by orthology)
Evidence: text mining, prediction, high-throughput screens or automatic expansion of pathway diagrams; not curated as such by hand
Identifier: A0A8I6AHX0

Text-mined or predicted regulation:
1. Sp1 (Transcription factor Sp1) induces transcription of A0A8I6AHX0 [ExTRI; PMID 18811981]
2. Tp53 (Cellular tumor antigen p53) induces transcription of A0A8I6AHX0 [ExTRI, PAZAR, DoRothEA confidence D; PMID 18811981]
3. Transcription factors without a cited paper, each regulates transcription of A0A8I6AHX0: A0A8I5ZMQ8, Egr1, Foxa1 [PAZAR, DoRothEA confidence D]